# Pantothenate and CoA biosynthesis - Rhodococcus rhodochrous
KEGG pathway rrt00770
Organism: Rhodococcus rhodochrous (Prokaryotes > Bacteria > Actinomycetota > Rhodococcus)
Projected from a reference pathway through KEGG orthologs, so not all of it need apply to this organism.
Class: Metabolism > Metabolism of cofactors and vitamins

Coenzyme A biosynthesis, pantothenate => CoA (module M00120, complete in this genome)
1. Pantothenate => D-4'-Phosphopantothenate. ATP + Pantothenate <=> ADP + D-4'-Phosphopantothenate (R03018, EC 2.7.1.33). Catalysed by type I pantothenate kinase: coaA (4535765_01170); type III pantothenate kinase: coaX (4535765_00524).
2. D-4'-Phosphopantothenate => (R)-4'-Phosphopantothenoyl-L-cysteine. CTP + D-4'-Phosphopantothenate + L-Cysteine <=> CMP + Diphosphate + (R)-4'-Phosphopantothenoyl-L-cysteine (R04231, EC 6.3.2.5). Catalysed by phosphopantothenoylcysteine decarboxylase / phosphopantothenate---cysteine ligase: coaBC (4535765_02189).
3. (R)-4'-Phosphopantothenoyl-L-cysteine => Pantetheine 4'-phosphate. (R)-4'-Phosphopantothenoyl-L-cysteine <=> Pantetheine 4'-phosphate + CO2 (R03269, EC 4.1.1.36). Catalysed by phosphopantothenoylcysteine decarboxylase / phosphopantothenate---cysteine ligase: coaBC.
4. Pantetheine 4'-phosphate <=> Dephospho-CoA. ATP + Pantetheine 4'-phosphate <=> Diphosphate + Dephospho-CoA (R03035, EC 2.7.7.3). Catalysed by pantetheine-phosphate adenylyltransferase: coaD (4535765_01888).
5. Dephospho-CoA => CoA. ATP + Dephospho-CoA <=> ADP + CoA (R00130, EC 2.7.1.24). Catalysed by dephospho-CoA kinase: coaE (4535765_02811).

Pantothenate biosynthesis, valine/L-aspartate => pantothenate (module M00119, partly present)
1. L-Valine <=> 3-Methyl-2-oxobutanoic acid. L-Valine + 2-Oxoglutarate <=> 3-Methyl-2-oxobutanoic acid + L-Glutamate (R01214, EC 2.6.1.42). Catalysed by branched-chain amino acid aminotransferase: ilvE (4535765_03023).
2. 3-Methyl-2-oxobutanoic acid => 2-Dehydropantoate. 5,10-Methylenetetrahydrofolate + 3-Methyl-2-oxobutanoic acid + H2O <=> Tetrahydrofolate + 2-Dehydropantoate (R01226, EC 2.1.2.11). Catalysed by 3-methyl-2-oxobutanoate hydroxymethyltransferase: panB (4535765_03038).
3. 2-Dehydropantoate <=> (R)-Pantoate. Reaction R02472. No gene is listed for this step.
4. New starting compound: L-Aspartate => beta-Alanine. L-Aspartate <=> beta-Alanine + CO2 (R00489, EC 4.1.1.11). Catalysed by aspartate 1-decarboxylase: panD (4535765_00523).
5. (R)-Pantoate + beta-Alanine => Pantothenate. ATP + (R)-Pantoate + beta-Alanine <=> AMP + Diphosphate + Pantothenate (R02473, EC 6.3.2.1). Catalysed by pantoate--beta-alanine ligase: panC (4535765_00522).

Further reactions
* 3-Aminopropanal => beta-Alanine. 3-Aminopropanal + NAD+ + H2O <=> beta-Alanine + NADH + H+ (R00904, EC 1.2.1.3). Catalysed by aldehyde dehydrogenase (NAD+): betB_1 (4535765_00362), 4535765_00823, 4535765_01616, xylC_3 (4535765_02377), 4535765_04216, 4535765_04318, gbsA (4535765_04333).
* Pantetheine 4'-phosphate <=> Dephospho-CoA. Dephospho-CoA + H2O <=> Pantetheine 4'-phosphate + AMP (R03036, EC 3.6.1.9). Catalysed by nucleoside triphosphate diphosphatase: mazG (4535765_01130).
* CoA + Apo-[acyl-carrier protein] => Acyl-carrier protein + Adenosine 3',5'-bisphosphate. CoA + Apo-[acyl-carrier protein] <=> Adenosine 3',5'-bisphosphate + Acyl-carrier protein (R01625, EC 2.7.8.7). Catalysed by holo-[acyl-carrier protein] synthase: acpS_1 (4535765_01744), acpS_2 (4535765_04617); enterobactin synthetase component D / holo-[acyl-carrier protein] synthase: 4535765_01975.
* Pyruvate => (S)-2-Acetolactate. (S)-2-Acetolactate + CO2 <=> 2 Pyruvate (R00226, EC 2.2.1.6). Catalysed by acetolactate synthase I/II/III large subunit: ilvB4 (4535765_02459), ilvB1 (4535765_03166); acetolactate synthase I/III small subunit: ilvN (4535765_03165).
* (S)-2-Acetolactate => (R)-2,3-Dihydroxy-3-methylbutanoate. (R)-2,3-Dihydroxy-3-methylbutanoate + NADP+ <=> (S)-2-Acetolactate + NADPH + H+ (R04439, EC 1.1.1.86). Catalysed by ketol-acid reductoisomerase: ilvC (4535765_03164).
* (R)-2,3-Dihydroxy-3-methylbutanoate => 3-Methyl-2-oxobutanoic acid. (R)-2,3-Dihydroxy-3-methylbutanoate <=> 3-Methyl-2-oxobutanoic acid + H2O (R04441, EC 4.2.1.9). Catalysed by dihydroxy-acid dehydratase: ilvD_1 (4535765_03168), ilvD_2 (4535765_04441).
* 3-Ureidopropionate => beta-Alanine. 3-Ureidopropionate + H2O <=> beta-Alanine + CO2 + Ammonia (R00905, EC 3.5.1.6). Catalysed by beta-ureidopropionase / N-carbamoyl-L-amino-acid hydrolase: amaB (4535765_01837).
* Pantetheine => Pantetheine 4'-phosphate. ATP + Pantetheine <=> ADP + Pantetheine 4'-phosphate (R02971, EC 2.7.1.33). Catalysed by type I pantothenate kinase: coaA; type III pantothenate kinase: coaX.
* N-((R)-Pantothenoyl)-L-cysteine => (R)-4'-Phosphopantothenoyl-L-cysteine. ATP + N-((R)-Pantothenoyl)-L-cysteine <=> ADP + (R)-4'-Phosphopantothenoyl-L-cysteine (R04391, EC 2.7.1.33). Catalysed by type I pantothenate kinase: coaA; type III pantothenate kinase: coaX.

Modules complete in this genome
* Valine/isoleucine biosynthesis, pyruvate => valine / 2-oxobutanoate => isoleucine (M00019)
* Coenzyme A biosynthesis, pantothenate => CoA (M00120)
